Urate degradation in Paecilomyces variotii

Class: Purine metabolism. Proteins placed by automatic annotation (unreviewed entries).

Sub-pathway: (S)-allantoin from urate
Step 1 of 3: factor independent urate hydroxylase (EC 1.7.3.3). Genes: C8Q69DRAFT_466227 (A0A443HUM2)
  urate + O2 + H2O = 5-hydroxyisourate + H2O2 [RHEA:21368]
